Secondary metabolism > terpenoids > isoprenyl diphosphate biosynthesis > farnesyl diphosphate synthase
Zea mays, MapMan bin assignment (MapMan store resource 537)

Identifier: 9.1.3.2
Parent bin: Secondary metabolism > terpenoids > isoprenyl diphosphate biosynthesis

Genes assigned to this bin (3):
- LOC100192004 (uncharacterized LOC100192004)
- LOC100273420 (farnesyl diphosphate synthase3)
- LOC541903 (farnesyl pyrophosphate synthase 1)
